Limosilactobacillus reuteri C501

Carbohydrate-active enzymes of this genome, by CAZy family (locus or protein name [GenBank protein]).
Taxonomy ID: 1598
Lineage: cellular organisms; Bacteria; Bacillati; Bacillota; Bacilli; Lactobacillales; Lactobacillaceae; Limosilactobacillus
Glycoside Hydrolases (GH) in 20 proteins; GlycosylTransferases (GT) in 28 proteins; Carbohydrate-Binding Modules (CBM) in 9 proteins

GH2
  QM199_00050 [WRH78283.1]
  QM199_10370 [WRH78275.1]
GH8
  QM199_06775 [WRH77636.1]
GH13
  QM199_06680 (GtfA) [WRH77619.1]
GH25
  QM199_06025 [WRH77497.1]
GH25+CBM50
  QM199_02880 [WRH79261.1]
GH31
  QM199_03885 [WRH78973.1]
GH36
  QM199_09525 [WRH78129.1]
  QM199_03335 [WRH78880.1]
GH42
  QM199_04350 [WRH79054.1]
GH65
  QM199_09000 [WRH78034.1]
GH70
  QM199_04040 [WRH78999.1]
  QM199_04030 [WRH78998.1]
GH73
  QM199_05125 [WRH79202.1]
  QM199_05480 [WRH77399.1]
  QM199_06105 [WRH77513.1]
  QM199_08050 [WRH77870.1]
GH73+CBM50+CBM50+CBM50+CBM50
  QM199_08300 [WRH77915.1]
GH120
  QM199_10035 [WRH78222.1]
GHnc
  QM199_02855 [WRH78789.1]
GT2
  QM199_05495 [WRH77402.1]
  QM199_00170 (fragment) [WRH78307.1]
  QM199_04060 [WRH79003.1]
  QM199_05550 [WRH77413.1]
  QM199_04065 [WRH79004.1]
  QM199_04055 [WRH79002.1]
  QM199_05505 [WRH77404.1]
  QM199_04170 [WRH79022.1]
  QM199_05485 [WRH77400.1]
  QM199_04175 [WRH79023.1]
GT4
  QM199_05370 [WRH79236.1]
  QM199_04095 [WRH79010.1]
  QM199_05365 [WRH79235.1]
  QM199_09115 [WRH78057.1]
  QM199_04185 [WRH79025.1]
  QM199_09110 (Asp1) [WRH78056.1]
GT8
  QM199_03480 [WRH78907.1]
GT14
  QM199_04165 [WRH79021.1]
GT28
  QM199_01875 (MurG) [WRH78600.1]
GT32
  QM199_04070 [WRH79005.1]
GT51
  QM199_05015 [WRH79182.1]
  QM199_03390 [WRH78890.1]
GT101
  QM199_04085 [WRH79008.1]
GT111
  QM199_05555 [WRH77414.1]
  QM199_05500 [WRH77403.1]
GT119
  QM199_02110 [WRH78647.1]
  QM199_01125 [WRH78485.1]
GT125
  QM199_05515 [WRH77406.1]
CBM50
  QM199_05245 [WRH79226.1]
  QM199_04760 [WRH79133.1]
  QM199_05255 [WRH79228.1]
  QM199_06940 [WRH77666.1]
  QM199_08120 [WRH77882.1]
  QM199_00755 [WRH78417.1]
CBM50+CBM50
  QM199_02045 [WRH78634.1]